A KEGG organism pathway
Organism: Shewanella violacea (Prokaryotes > Bacteria > other Gammaproteobacteria > Shewanella)
Genes are placed on KEGG's reference pathway by orthology. The organism may not use every step.

Reactions:
* UDP-N-acetyl-alpha-D-glucosamine => UDP-N-acetyl-3-(1-carboxyvinyl)-D-glucosamine. Phosphoenolpyruvate + UDP-N-acetyl-alpha-D-glucosamine <=> UDP-N-acetyl-3-(1-carboxyvinyl)-D-glucosamine + Orthophosphate (R00660, EC 2.5.1.7). Catalysed by UDP-N-acetylglucosamine 1-carboxyvinyltransferase: murA (SVI_0428).
* UDP-N-acetyl-3-(1-carboxyvinyl)-D-glucosamine => UDP-N-acetylmuramate. UDP-N-acetylmuramate + NAD+ <=> UDP-N-acetyl-3-(1-carboxyvinyl)-D-glucosamine + NADH + H+ (R03191, EC 1.3.1.98). Catalysed by UDP-N-acetylmuramate dehydrogenase: murB (SVI_4179).
* UDP-N-acetylmuramate => UDP-N-acetylmuramoyl-L-alanine. ATP + UDP-N-acetylmuramate + L-Alanine <=> ADP + Orthophosphate + UDP-N-acetylmuramoyl-L-alanine (R03193, EC 6.3.2.8). Catalysed by UDP-N-acetylmuramate--alanine ligase: murC (SVI_4032).
* UDP-N-acetylmuramoyl-L-alanine => UDP-N-acetylmuramoyl-L-alanyl-D-glutamate. ATP + UDP-N-acetylmuramoyl-L-alanine + D-Glutamate <=> ADP + Orthophosphate + UDP-N-acetylmuramoyl-L-alanyl-D-glutamate (R02783, EC 6.3.2.9). Catalysed by UDP-N-acetylmuramoylalanine--D-glutamate ligase: murD (SVI_4035).
* UDP-N-acetylmuramoyl-L-alanyl-gamma-D-glutamyl-L-lysine + D-Alanyl-D-alanine => UDPMurNAc(oyl-L-Ala-D-gamma-Glu-L-Lys-D-Ala-D-Ala). ATP + UDP-N-acetylmuramoyl-L-alanyl-gamma-D-glutamyl-L-lysine + D-Alanyl-D-alanine <=> ADP + Orthophosphate + UDPMurNAc(oyl-L-Ala-D-gamma-Glu-L-Lys-D-Ala-D-Ala) (R04573, EC 6.3.2.10). Catalysed by UDP-N-acetylmuramoyl-tripeptide--D-alanyl-D-alanine ligase: murF (SVI_4037).
* UDPMurNAc(oyl-L-Ala-D-gamma-Glu-L-Lys-D-Ala-D-Ala) + di-trans,poly-cis-Undecaprenyl phosphate => MurAc(oyl-L-Ala-D-gamma-Glu-L-Lys-D-Ala-D-Ala)-diphospho-undecaprenol. UDPMurNAc(oyl-L-Ala-D-gamma-Glu-L-Lys-D-Ala-D-Ala) + di-trans,poly-cis-Undecaprenyl phosphate <=> UMP + MurAc(oyl-L-Ala-D-gamma-Glu-L-Lys-D-Ala-D-Ala)-diphospho-undecaprenol (R05629, EC 2.7.8.13). Catalysed by phospho-N-acetylmuramoyl-pentapeptide-transferase: mraY (SVI_4036).
* MurAc(oyl-L-Ala-D-gamma-Glu-L-Lys-D-Ala-D-Ala)-diphospho-undecaprenol => Undecaprenyl-diphospho-N-acetylmuramoyl-(N-acetylglucosamine)-L-alanyl-gamma-D-glutamyl-L-lysyl-D-alanyl-D-alanine. MurAc(oyl-L-Ala-D-gamma-Glu-L-Lys-D-Ala-D-Ala)-diphospho-undecaprenol + UDP-N-acetyl-alpha-D-glucosamine <=> Undecaprenyl-diphospho-N-acetylmuramoyl-(N-acetylglucosamine)-L-alanyl-gamma-D-glutamyl-L-lysyl-D-alanyl-D-alanine + UDP (R05662, EC 2.4.1.227). Catalysed by UDP-N-acetylglucosamine--N-acetylmuramyl-(pentapeptide) pyrophosphoryl-undecaprenol N-acetylglucosamine transferase: murG (SVI_4033).
* UDP-N-acetylmuramoyl-L-alanyl-D-glutamate => UDP-N-acetylmuramoyl-L-alanyl-gamma-D-glutamyl-meso-2,6-diaminopimelate. ATP + UDP-N-acetylmuramoyl-L-alanyl-D-glutamate + meso-2,6-Diaminoheptanedioate <=> ADP + Orthophosphate + UDP-N-acetylmuramoyl-L-alanyl-gamma-D-glutamyl-meso-2,6-diaminopimelate (R02788, EC 6.3.2.13). Catalysed by UDP-N-acetylmuramoyl-L-alanyl-D-glutamate--2,6-diaminopimelate ligase: murE (SVI_4038).
* UDP-N-acetylmuramoyl-L-alanyl-gamma-D-glutamyl-meso-2,6-diaminopimelate + D-Alanyl-D-alanine => UDP-N-acetylmuramoyl-L-alanyl-D-glutamyl-6-carboxy-L-lysyl-D-alanyl-D-alanine. ATP + UDP-N-acetylmuramoyl-L-alanyl-gamma-D-glutamyl-meso-2,6-diaminopimelate + D-Alanyl-D-alanine <=> ADP + Orthophosphate + UDP-N-acetylmuramoyl-L-alanyl-D-glutamyl-6-carboxy-L-lysyl-D-alanyl-D-alanine (R04617, EC 6.3.2.10). Catalysed by UDP-N-acetylmuramoyl-tripeptide--D-alanyl-D-alanine ligase: murF.
* UDP-N-acetylmuramoyl-L-alanyl-D-glutamyl-6-carboxy-L-lysyl-D-alanyl-D-alanine + di-trans,poly-cis-Undecaprenyl phosphate => Undecaprenyl-diphospho-N-acetylmuramoyl-L-alanyl-D-glutamyl-meso-2,6-diaminopimeloyl-D-alanyl-D-alanine. UDP-N-acetylmuramoyl-L-alanyl-D-glutamyl-6-carboxy-L-lysyl-D-alanyl-D-alanine + di-trans,poly-cis-Undecaprenyl phosphate <=> UMP + Undecaprenyl-diphospho-N-acetylmuramoyl-L-alanyl-D-glutamyl-meso-2,6-diaminopimeloyl-D-alanyl-D-alanine (R05630, EC 2.7.8.13). Catalysed by phospho-N-acetylmuramoyl-pentapeptide-transferase: mraY.
* Undecaprenyl-diphospho-N-acetylmuramoyl-L-alanyl-D-glutamyl-meso-2,6-diaminopimeloyl-D-alanyl-D-alanine => Undecaprenyl-diphospho-N-acetylmuramoyl-(N-acetylglucosamine)-L-alanyl-D-glutamyl-meso-2,6-diaminopimeloyl-D-alanyl-D-alanine. Undecaprenyl-diphospho-N-acetylmuramoyl-L-alanyl-D-glutamyl-meso-2,6-diaminopimeloyl-D-alanyl-D-alanine + UDP-N-acetyl-alpha-D-glucosamine <=> Undecaprenyl-diphospho-N-acetylmuramoyl-(N-acetylglucosamine)-L-alanyl-D-glutamyl-meso-2,6-diaminopimeloyl-D-alanyl-D-alanine + UDP (R05032, EC 2.4.1.227). Catalysed by UDP-N-acetylglucosamine--N-acetylmuramyl-(pentapeptide) pyrophosphoryl-undecaprenol N-acetylglucosamine transferase: murG.
* UDP-N-acetyl-3-(1-carboxyvinyl)-D-glucosamine => UDP-N-acetylmuramate. UDP-N-acetylmuramate + NADP+ <=> UDP-N-acetyl-3-(1-carboxyvinyl)-D-glucosamine + NADPH + H+ (R03192, EC 1.3.1.98). Catalysed by UDP-N-acetylmuramate dehydrogenase: murB.
* D-Alanine <=> D-Alanyl-D-alanine. ATP + 2 D-Alanine <=> ADP + Orthophosphate + D-Alanyl-D-alanine (R01150, EC 6.3.2.4). Catalysed by D-alanine-D-alanine ligase: ddlA (SVI_2416).
* trans,trans-Farnesyl diphosphate => di-trans,poly-cis-Undecaprenyl diphosphate. trans,trans-Farnesyl diphosphate + 8 Isopentenyl diphosphate <=> di-trans,poly-cis-Undecaprenyl diphosphate + 8 Diphosphate (R06447, EC 2.5.1.31). Catalysed by undecaprenyl diphosphate synthase: uppS (SVI_1236).
* di-trans,poly-cis-Undecaprenyl diphosphate => di-trans,poly-cis-Undecaprenyl phosphate. di-trans,poly-cis-Undecaprenyl diphosphate + H2O <=> di-trans,poly-cis-Undecaprenyl phosphate + Orthophosphate (R05627, EC 3.6.1.27). Catalysed by undecaprenyl-diphosphatase: uppP (SVI_0886); undecaprenyl-diphosphatase: SVI_3801.

Other genes on the map:
* mrcA (SVI_4013): penicillin-binding protein 1A [K05366; EC 2.4.99.28, 3.4.16.4]
* mrcB (SVI_3615): penicillin-binding protein 1B [K05365; EC 2.4.99.28, 3.4.16.4]
* ftsW (SVI_4034): cell division protein FtsW [K03588; EC 2.4.99.28]
* rodA (SVI_3407): rod shape-determining protein RodA [K05837; EC 2.4.99.28]
* mrdA (SVI_3406): penicillin-binding protein 2 [K05515; EC 3.4.16.4]
* ftsI (SVI_4039): peptidoglycan synthetase FtsI [K03587; EC 3.4.16.4]
* dacA (SVI_3410): D-alanyl-D-alanine carboxypeptidase [K07258; EC 3.4.16.4]
* dacB (SVI_2082): penicillin-binding protein 4 [K07259; EC 3.4.16.4, 3.4.21.-]

The pathway described above: Peptidoglycan biosynthesis - Shewanella violacea
KEGG pathway svo00550
Class: Metabolism > Glycan biosynthesis and metabolism

Peptidoglycan is a macromolecule made of long aminosugar strands cross-linked by short peptides. It forms the cell wall in bacteria surrounding the cytoplasmic membrane. The glycan strands are typically comprised of repeating N-acetylglucosamine (GlcNAc) and N-acetylmuramic acid (MurNAc) disaccharides. Each MurNAc is linked to a peptide of three to five amino acid residues. Disaccharide subunits are first assembled on the cytoplasmic side of the bacterial membrane on a polyisoprenoid anchor (lipid I and II). Polymerization of disaccharide subunits by transglycosylases and cross-linking of glycan strands by transpeptidases occur on the other side of the membrane. Bacterial cell wall biosynthesis inhibitors form a major class of antibiotics.
